Organism: Paecilomyces variotii. Proteins placed by automatic annotation (unreviewed entries).

Other members. Genes: C8Q69DRAFT_456982 (A0A443I1C0)

Pathway: pyridoxal 5'-phosphate salvage (cofactor metabolism) in Paecilomyces variotii.
